beta-Lactam resistance - Pseudidiomarina andamanensis
KEGG pathway panm01501
Organism: Pseudidiomarina andamanensis (Prokaryotes > Bacteria > other Gammaproteobacteria > Pseudidiomarina)
Derived from the reference map by orthology, which does not show that the pathway is active here.
Only part of this genome's gene assignments is listed here.
Class: Human Diseases > Drug resistance: antimicrobial

[Interactions and regulation (reference wiring, genes placed by orthology)]
beta-Lactam antibiotics inhibits mrdA, D3795_10690 [ftsI] and the complex of D3795_03375 [acrB] + D3795_03370 [acrA]/D3795_07095 [acrA] + tolC.

[Genes]
D3795_03370: efflux RND transporter periplasmic adaptor subunit [K03585]
D3795_07095: efflux RND transporter periplasmic adaptor subunit [K03585]
D3795_10690: peptidoglycan glycosyltransferase FtsI [K03587; EC 3.4.16.4]
mrdA (D3795_01165): penicillin-binding protein 2 [K05515; EC 3.4.16.4]
tolC (D3795_05305): outer membrane protein [K12340]
D3795_03375: efflux RND transporter permease subunit [K18138]
